Lipoic acid metabolism - Sulfuriferula sp. AH1
KEGG pathway sulf00785
Organism: Sulfuriferula sp. AH1 (Prokaryotes > Bacteria > Betaproteobacteria > Sulfuriferula)
Derived from the reference map by orthology, which does not show that the pathway is active here.
Class: Metabolism > Metabolism of cofactors and vitamins

## Lipoic acid biosynthesis, plants and bacteria, octanoyl-ACP => dihydrolipoyl-E2/H (module M00881, complete in this genome)
1) Octanoyl-[acp] => [Lipoyl-carrier protein E2]-N6-octanoyl-L-lysine. Octanoyl-[acp] + Lipoyl-carrier protein E2 <=> [Lipoyl-carrier protein E2]-N6-octanoyl-L-lysine + Acyl-carrier protein (R12427, EC 2.3.1.181). Catalysed by lipoyl(octanoyl) transferase: CAP31_12430.
2) [Lipoyl-carrier protein E2]-N6-octanoyl-L-lysine => Enzyme N6-(dihydrolipoyl)lysine. [Lipoyl-carrier protein E2]-N6-octanoyl-L-lysine + [Fe-S] cluster scaffold protein carrying a [4Fe-4S]2+ cluster + 2 S-Adenosyl-L-methionine + 2 Reduced [2Fe-2S] ferredoxin + 8 H+ <=> Enzyme N6-(dihydrolipoyl)lysine + [Fe-S] cluster scaffold protein + 2 Hydrogen sulfide + 4 Fe2+ + 2 L-Methionine + 2 5'-Deoxyadenosine + 2 Oxidized [2Fe-2S] ferredoxin (R12423, EC 2.8.1.8). Catalysed by lipoyl synthase: CAP31_14285, CAP31_12435.
3) From the substrate of step 1: Octanoyl-[acp] => [Glycine cleavage system H]-N6-octanoyl-L-lysine. Octanoyl-[acp] + Glycine cleavage system H <=> [Glycine cleavage system H]-N6-octanoyl-L-lysine + Acyl-carrier protein (R12428, EC 2.3.1.181). Catalysed by lipoyl(octanoyl) transferase: CAP31_12430.
4) [Glycine cleavage system H]-N6-octanoyl-L-lysine => Dihydrolipoylprotein. [Glycine cleavage system H]-N6-octanoyl-L-lysine + [Fe-S] cluster scaffold protein carrying a [4Fe-4S]2+ cluster + 2 S-Adenosyl-L-methionine + 2 Reduced [2Fe-2S] ferredoxin + 8 H+ <=> Dihydrolipoylprotein + [Fe-S] cluster scaffold protein + 2 Hydrogen sulfide + 4 Fe2+ + 2 L-Methionine + 2 5'-Deoxyadenosine + 2 Oxidized [2Fe-2S] ferredoxin (R12424, EC 2.8.1.8). Catalysed by lipoyl synthase: CAP31_14285, CAP31_12435.

## Glycine cleavage system (module M00621, complete in this genome)
1) Glycine + Lipoylprotein <=> [Protein]-S8-aminomethyldihydrolipoyllysine + CO2 (R03425, EC 1.4.4.2). Catalysed by glycine cleavage system P protein (glycine dehydrogenase) subunit 1: CAP31_14270; glycine cleavage system P protein (glycine dehydrogenase) subunit 2: CAP31_14265.
2) [Protein]-S8-aminomethyldihydrolipoyllysine + Tetrahydrofolate <=> Dihydrolipoylprotein + 5,10-Methylenetetrahydrofolate + Ammonia (R04125, EC 2.1.2.10). Catalysed by glycine cleavage system T protein (aminomethyltransferase): CAP31_14280.
3) Dihydrolipoylprotein <=> Lipoylprotein. Dihydrolipoylprotein + NAD+ <=> Lipoylprotein + NADH + H+ (R03815, EC 1.8.1.4). Catalysed by dihydrolipoyl dehydrogenase: CAP31_06315, CAP31_12995.
4) From the substrate of step 2: Glycine + Tetrahydrofolate => Ammonia + 5,10-Methylenetetrahydrofolate. Glycine + Tetrahydrofolate + NAD+ <=> 5,10-Methylenetetrahydrofolate + Ammonia + CO2 + NADH + H+ (R01221, EC 1.4.1.27). Catalysed by glycine cleavage system P protein (glycine dehydrogenase) subunit 1: CAP31_14270; glycine cleavage system P protein (glycine dehydrogenase) subunit 2: CAP31_14265; dihydrolipoyl dehydrogenase: CAP31_06315, CAP31_12995; glycine cleavage system T protein (aminomethyltransferase): CAP31_14280; glycine cleavage system H protein: CAP31_09955, CAP31_14275, CAP31_01870, CAP31_01880.

## Further reactions
* Pyruvate + Thiamin diphosphate => 2-(alpha-Hydroxyethyl)thiamine diphosphate. Pyruvate + Thiamin diphosphate <=> 2-(alpha-Hydroxyethyl)thiamine diphosphate + CO2 (R00014, EC 1.2.4.1). Catalysed by pyruvate dehydrogenase E1 component subunit alpha: CAP31_06325; pyruvate dehydrogenase E1 component subunit beta: CAP31_06320.
* 2-(alpha-Hydroxyethyl)thiamine diphosphate + Enzyme N6-(lipoyl)lysine <=> [Dihydrolipoyllysine-residue acetyltransferase] S-acetyldihydrolipoyllysine + Thiamin diphosphate (R03270, EC 1.2.4.1). Catalysed by pyruvate dehydrogenase E1 component subunit alpha: CAP31_06325; pyruvate dehydrogenase E1 component subunit beta: CAP31_06320.
* Enzyme N6-(dihydrolipoyl)lysine <=> Enzyme N6-(lipoyl)lysine. Enzyme N6-(dihydrolipoyl)lysine + NAD+ <=> Enzyme N6-(lipoyl)lysine + NADH + H+ (R07618, EC 1.8.1.4). Catalysed by dihydrolipoyl dehydrogenase: CAP31_06315, CAP31_12995.
* [Glycine cleavage system H]-N6-octanoyl-L-lysine <=> Dihydrolipoylprotein (R12691). Catalysed by lipoyl synthase: CAP31_01885; lipoyl synthase: CAP31_01900.
* 2-Oxoglutarate + Thiamin diphosphate => 3-Carboxy-1-hydroxypropyl-ThPP. 2-Oxoglutarate + Thiamin diphosphate <=> 3-Carboxy-1-hydroxypropyl-ThPP + CO2 (R00621, EC 1.2.4.2). Catalysed by 2-oxoglutarate dehydrogenase E1 component: CAP31_05750.
* 3-Carboxy-1-hydroxypropyl-ThPP + Enzyme N6-(lipoyl)lysine <=> [Dihydrolipoyllysine-residue succinyltransferase] S-succinyldihydrolipoyllysine + Thiamin diphosphate (R03316, EC 1.2.4.2). Catalysed by 2-oxoglutarate dehydrogenase E1 component: CAP31_05750.
* [Dihydrolipoyllysine-residue succinyltransferase] S-glutaryldihydrolipoyllysine => Enzyme N6-(dihydrolipoyl)lysine + Glutaryl-CoA. Glutaryl-CoA + Enzyme N6-(dihydrolipoyl)lysine <=> CoA + [Dihydrolipoyllysine-residue succinyltransferase] S-glutaryldihydrolipoyllysine (R02571, EC 2.3.1.61). Catalysed by 2-oxoglutarate dehydrogenase E2 component (dihydrolipoamide succinyltransferase): CAP31_05755.
* [Dihydrolipoyllysine-residue succinyltransferase] S-succinyldihydrolipoyllysine => Succinyl-CoA + Enzyme N6-(dihydrolipoyl)lysine. Succinyl-CoA + Enzyme N6-(dihydrolipoyl)lysine <=> CoA + [Dihydrolipoyllysine-residue succinyltransferase] S-succinyldihydrolipoyllysine (R02570, EC 2.3.1.61). Catalysed by 2-oxoglutarate dehydrogenase E2 component (dihydrolipoamide succinyltransferase): CAP31_05755.
* (R)-Lipoate => Lipoyl-AMP. ATP + (R)-Lipoate <=> Diphosphate + Lipoyl-AMP (R07770, EC 6.3.1.20). Catalysed by lipoate---protein ligase: CAP31_01890.
* Octanoic acid => [Lipoyl-carrier protein E2]-N6-octanoyl-L-lysine. ATP + Octanoic acid + Lipoyl-carrier protein E2 <=> [Lipoyl-carrier protein E2]-N6-octanoyl-L-lysine + AMP + Diphosphate (R12429, EC 6.3.1.20). Catalysed by lipoate---protein ligase: CAP31_01890.
* (R)-Lipoate => Lipoylprotein. ATP + (R)-Lipoate + Glycine cleavage system H <=> Lipoylprotein + AMP + Diphosphate (R12433, EC 6.3.1.20). Catalysed by lipoate---protein ligase: CAP31_01890.
* Dihydrolipoate => Dihydrolipoyl-AMP. ATP + Dihydrolipoate <=> Dihydrolipoyl-AMP + Diphosphate (R12434). Catalysed by lipoate---protein ligase: CAP31_01890.
* (R)-Lipoate => Enzyme N6-(lipoyl)lysine. ATP + (R)-Lipoate + Lipoyl-carrier protein E2 <=> Enzyme N6-(lipoyl)lysine + AMP + Diphosphate (R12449, EC 6.3.1.20). Catalysed by lipoate---protein ligase: CAP31_01890.

## Modules complete in this genome
* Glycine cleavage system (M00621)
* Lipoic acid biosynthesis, plants and bacteria, octanoyl-ACP => dihydrolipoyl-E2/H (M00881)
